Organism: Leucosporidium creatinivorum. Proteins placed by automatic annotation (unreviewed entries).

Other members. Genes: BCR35DRAFT_310447 (A0A1Y2D6F1)

Pathway: L-alanine degradation via transaminase pathway (amino-acid degradation) in Leucosporidium creatinivorum.
